Phospholipid biosynthesis in Thalassotalea crassostreae LPB0090

Genome GCF_001831495.1 (Gammaproteobacteria); 7 of 8 orthologous groups present.

- PlsB, Glycerol-3-phosphate O-acyltransferase (COG2937; EC 2.3.1.15): LT090_RS15035 (WP_068544362.1, 808 aa)
  sn-glycerol 3-phosphate + an acyl-CoA = a 1-acyl-sn-glycero-3-phosphate + CoA
- PlsC, 1-acyl-sn-glycerol-3-phosphate acyltransferase (COG0204; EC 2.3.1.51): LT090_RS04590 (WP_068546750.1, 1048 aa), LT090_RS04885 (WP_226996525.1, 201 aa), LT090_RS13810 (WP_068545892.1, 252 aa)
  a 1-acyl-sn-glycero-3-phosphate + an acyl-CoA = a 1,2-diacyl-sn-glycero-3-phosphate + CoA
- CdsA, CDP-diglyceride synthetase (COG0575; EC 2.7.7.41): LT090_RS10335 (WP_068547094.1, 288 aa)
  a 1,2-diacyl-sn-glycero-3-phosphate + CTP + H(+) = a CDP-1,2-diacyl-sn-glycerol + diphosphate
- Cls, Phosphatidylserine/phosphatidylglycerophosphate/cardiolipin synthase (COG1502; EC 2.7.8.8): LT090_RS01100 (WP_068547779.1, 447 aa), LT090_RS12090 (WP_068545717.1, 494 aa)
  a CDP-1,2-diacyl-sn-glycerol + L-serine = a 1,2-diacyl-sn-glycero-3-phospho-L-serine + CMP + H(+)
- Psd, Phosphatidylserine decarboxylase (COG0688; EC 4.1.1.65): LT090_RS00550 (WP_068546217.1, 289 aa)
  a 1,2-diacyl-sn-glycero-3-phospho-L-serine + H(+) = a 1,2-diacyl-sn-glycero-3-phosphoethanolamine + CO2
- PgsA, Phosphatidylglycerophosphate synthase (COG0558; EC 2.7.8.5): LT090_RS08120 (WP_068546405.1, 202 aa)
  a CDP-1,2-diacyl-sn-glycerol + sn-glycerol 3-phosphate = a 1,2-diacyl-sn-glycero-3-phospho-(1'-sn-glycero-3'-phosphate) + CMP + H(+)
- PgpA, Phosphatidylglycerophosphatase A (COG1267; EC 3.1.3.27): LT090_RS11585 (WP_068547327.1, 164 aa)
  a 1,2-diacyl-sn-glycero-3-phospho-(1'-sn-glycero-3'-phosphate) + H2O = a 1,2-diacyl-sn-glycero-3-phospho-(1'-sn-glycerol) + phosphate
Not found in this genome: PgpB (COG0671)
